Riboflavin/FAD biosynthesis in Prescottella equi DSSKP-R-001

Genome GCF_003013675.1 (Actinomycetota); 8 of 12 orthologous groups present.

- ribA, GTP cyclohydrolase II (COG0807; EC 3.5.4.25): C7H75_RS11910 (WP_013415937.1, 415 aa)
- ArfB, 2-amino-5-formylamino-6-ribosylaminopyrimidin-4-one 5'-monophosphate deformylase (COG1402; EC 3.5.1.102): C7H75_RS18850 (WP_084847537.1, 230 aa)
- RibD1, Diaminohydroxyphosphoribosylaminopyrimidine deaminase (COG0117; EC 3.5.4.26): C7H75_RS11900 (WP_064058625.1, 329 aa)
- RibD2, 5-amino-6-(5-phosphoribosylamino)uracil reductase (COG1985; EC 1.1.1.193): C7H75_RS11315 (WP_022595596.1, 262 aa), C7H75_RS11900 (WP_064058625.1, 329 aa)
- RibB, 3,4-dihydroxy-2-butanone 4-phosphate synthase (COG0108; EC 4.1.99.12): C7H75_RS11910 (WP_013415937.1, 415 aa)
- RibE, 6,7-dimethyl-8-ribityllumazine synthase (COG0054; EC 2.5.1.78): C7H75_RS06065 (WP_022594424.1, 145 aa), C7H75_RS11915 (WP_005513409.1, 165 aa)
- RibC, Riboflavin synthase (COG0307; EC 2.5.1.9): C7H75_RS11905 (WP_106851378.1, 203 aa)
- RibF1, FAD synthase (COG0196; EC 2.7.7.2): C7H75_RS10615 (WP_013415759.1, 323 aa)
Not found in this genome: gch3 (COG2429), RibCA (COG1731), RifK (COG1339), RibL (COG0615)
